A KEGG organism pathway
Organism: Bradyrhizobium guangdongense (Prokaryotes > Bacteria > Alphaproteobacteria > Bradyrhizobium)
Genes are placed on KEGG's reference pathway by orthology. The organism may not use every step.

Reaction sequence 1:
1) L-Glutamate => L-Glutamyl 5-phosphate. ATP + L-Glutamate <=> ADP + L-Glutamyl 5-phosphate (R00239, EC 2.7.2.11). Catalysed by glutamate 5-kinase: X265_02130.
2) L-Glutamyl 5-phosphate => L-Glutamate 5-semialdehyde. L-Glutamate 5-semialdehyde + Orthophosphate + NADP+ <=> L-Glutamyl 5-phosphate + NADPH + H+ (R03313, EC 1.2.1.41). Catalysed by glutamate-5-semialdehyde dehydrogenase: X265_02125.
3) L-Glutamate 5-semialdehyde <=> (S)-1-Pyrroline-5-carboxylate. L-Glutamate 5-semialdehyde <=> (S)-1-Pyrroline-5-carboxylate + H2O (R03314). Non-enzymatic.
4) (S)-1-Pyrroline-5-carboxylate <=> L-Proline. L-Proline + NADP+ <=> (S)-1-Pyrroline-5-carboxylate + NADPH + H+ (R01251, EC 1.5.1.2). Catalysed by pyrroline-5-carboxylate reductase: X265_39435, X265_31595.

Reaction sequence 2:
1) L-Arginine => L-Ornithine. L-Arginine + H2O <=> L-Ornithine + Urea (R00551, EC 3.5.3.1). Catalysed by arginase: rocF (X265_11875).
2) L-Ornithine => Putrescine. L-Ornithine <=> Putrescine + CO2 (R00670, EC 4.1.1.17). Catalysed by ornithine decarboxylase: X265_32595, X265_25130.

Reaction sequence 3:
1) L-Proline => (S)-1-Pyrroline-5-carboxylate. L-Proline + Quinone <=> (S)-1-Pyrroline-5-carboxylate + Hydroquinone (R01253, EC 1.5.5.2). Catalysed by RHH-type transcriptional regulator, proline utilization regulon repressor / proline dehydrogenase / delta 1-pyrroline-5-carboxylate dehydrogenase: X265_30540.
2) (S)-1-Pyrroline-5-carboxylate <=> L-Glutamate 5-semialdehyde. L-Glutamate 5-semialdehyde <=> (S)-1-Pyrroline-5-carboxylate + H2O (R03314). Non-enzymatic.
3) L-Glutamate 5-semialdehyde => L-Glutamate. L-Glutamate 5-semialdehyde + NADP+ + H2O <=> L-Glutamate + NADPH + H+ (R13148, EC 1.2.1.88). Catalysed by RHH-type transcriptional regulator, proline utilization regulon repressor / proline dehydrogenase / delta 1-pyrroline-5-carboxylate dehydrogenase: X265_30540.

Reaction sequence 4:
1) L-Ornithine <=> L-Glutamate 5-semialdehyde. L-Ornithine + 2-Oxoglutarate <=> L-Glutamate 5-semialdehyde + L-Glutamate (R00667, EC 2.6.1.13). Catalysed by ornithine--oxo-acid transaminase: X265_25940.
2) L-Glutamate 5-semialdehyde <=> (S)-1-Pyrroline-5-carboxylate. L-Glutamate 5-semialdehyde <=> (S)-1-Pyrroline-5-carboxylate + H2O (R03314). Non-enzymatic.
3) (S)-1-Pyrroline-5-carboxylate <=> L-Proline. L-Proline + NAD+ <=> (S)-1-Pyrroline-5-carboxylate + NADH + H+ (R01248, EC 1.5.1.2). Catalysed by pyrroline-5-carboxylate reductase: X265_39435, X265_31595. Alternatively: Reaction R01251 (X265_39435, X265_31595), as in step 4 of reaction sequence 1.
4) L-Proline => (S)-1-Pyrroline-5-carboxylate. Reaction R01253 (X265_30540), as in step 1 of reaction sequence 3.

Reaction sequence 5 (genes listed for only part of it):
1) Putrescine => N-Acetylputrescine. Reaction R01156. No gene is listed for this step.
2) N-Acetylputrescine => N4-Acetylaminobutanal. N-Acetylputrescine + H2O + Oxygen <=> N4-Acetylaminobutanal + Ammonia + Hydrogen peroxide (R04025, EC 1.4.3.4). Catalysed by monoamine oxidase: X265_01555.
3) N4-Acetylaminobutanal => 4-Acetamidobutanoate. N4-Acetylaminobutanal + NAD+ + H2O <=> 4-Acetamidobutanoate + NADH + H+ (R05050, EC 1.2.1.3). Catalysed by aldehyde dehydrogenase (NAD+): X265_24445, X265_26795, X265_11010, X265_32265.
4) 4-Acetamidobutanoate => 4-Aminobutanoate. Reaction R01987. No gene is listed for this step.

Further reactions:
* gamma-L-Glutamylputrescine => gamma-Glutamyl-gamma-aminobutyraldehyde. gamma-L-Glutamylputrescine + H2O + Oxygen <=> gamma-Glutamyl-gamma-aminobutyraldehyde + Ammonia + Hydrogen peroxide (R07415, EC 1.4.3.-). Catalysed by gamma-glutamylputrescine oxidase: X265_15455.
* 4-Guanidinobutanamide => 4-Guanidinobutanoate. 4-Guanidinobutanamide + H2O <=> 4-Guanidinobutanoate + Ammonia (R03180, EC 3.5.1.4). Catalysed by amidase: X265_04095, X265_12270, X265_36360, X265_40290, X265_30665, X265_09575, X265_33570, X265_02760, X265_02960, X265_16645, X265_26380, X265_18040.
* Octopine => L-Arginine. Octopine + H2O + Acceptor <=> L-Arginine + Pyruvate + Reduced acceptor (R12707). Catalysed by octopine oxidase subunit A: X265_07220; octopine oxidase subunit B: X265_07210.
* 4-Aminobutyraldehyde => 4-Aminobutanoate. 4-Aminobutyraldehyde + NADP+ + H2O <=> 4-Aminobutanoate + NADPH + H+ (R01986, EC 1.2.1.3). Catalysed by aldehyde dehydrogenase (NAD+): X265_24445, X265_26795, X265_11010, X265_32265.
* 4-Aminobutyraldehyde => 4-Aminobutanoate. 4-Aminobutyraldehyde + NAD+ + H2O <=> 4-Aminobutanoate + NADH + H+ (R02549, EC 1.2.1.3). Catalysed by aldehyde dehydrogenase (NAD+): X265_24445, X265_26795, X265_11010, X265_32265.
* Creatinine <=> Creatine. Creatinine + H2O <=> Creatine (R01884, EC 3.5.2.10). Catalysed by creatinine amidohydrolase: X265_03955, X265_13430.
* Creatinine => N-Methylhydantoin. Creatinine + H2O <=> N-Methylhydantoin + Ammonia (R02922, EC 3.5.4.21). Catalysed by cytosine/creatinine deaminase: X265_24055; cytosine/creatinine deaminase: X265_20495.
* N-Methylhydantoin <=> N-Carbamoylsarcosine. ATP + N-Methylhydantoin + 2 H2O <=> ADP + Orthophosphate + N-Carbamoylsarcosine (R03187, EC 3.5.2.14). Catalysed by N-methylhydantoinase A: X265_07315, X265_38270, X265_38880; N-methylhydantoinase B: X265_07320, X265_38275, X265_38875.
* L-Glutamate 5-semialdehyde => L-Glutamate. L-Glutamate 5-semialdehyde + NAD+ + H2O <=> L-Glutamate + NADH + H+ (R00245, EC 1.2.1.88). Catalysed by RHH-type transcriptional regulator, proline utilization regulon repressor / proline dehydrogenase / delta 1-pyrroline-5-carboxylate dehydrogenase: X265_30540.
* (S)-1-Pyrroline-5-carboxylate => L-Glutamate. (S)-1-Pyrroline-5-carboxylate + NAD+ + 2 H2O <=> L-Glutamate + NADH + H+ (R00707, EC 1.2.1.88). Catalysed by RHH-type transcriptional regulator, proline utilization regulon repressor / proline dehydrogenase / delta 1-pyrroline-5-carboxylate dehydrogenase: X265_30540.
* L-1-Pyrroline-3-hydroxy-5-carboxylate => Hydroxyproline. Hydroxyproline + NAD+ <=> L-1-Pyrroline-3-hydroxy-5-carboxylate + NADH + H+ (R03291, EC 1.5.1.2). Catalysed by pyrroline-5-carboxylate reductase: X265_39435, X265_31595.
* L-1-Pyrroline-3-hydroxy-5-carboxylate => Hydroxyproline. Hydroxyproline + NADP+ <=> L-1-Pyrroline-3-hydroxy-5-carboxylate + NADPH + H+ (R03293, EC 1.5.1.2). Catalysed by pyrroline-5-carboxylate reductase: X265_39435, X265_31595.
* L-4-Hydroxyglutamate semialdehyde => L-erythro-4-Hydroxyglutamate. L-erythro-4-Hydroxyglutamate + NADH + H+ <=> L-4-Hydroxyglutamate semialdehyde + NAD+ + H2O (R05051, EC 1.2.1.88). Catalysed by RHH-type transcriptional regulator, proline utilization regulon repressor / proline dehydrogenase / delta 1-pyrroline-5-carboxylate dehydrogenase: X265_30540.
* L-erythro-4-Hydroxyglutamate => (4R)-4-Hydroxy-2-oxoglutarate. L-erythro-4-Hydroxyglutamate + 2-Oxoglutarate <=> (4R)-4-Hydroxy-2-oxoglutarate + L-Glutamate (R05052, EC 2.6.1.1). Catalysed by aspartate aminotransferase: X265_38460, X265_35740, X265_31405, X265_39480, X265_39810.
* L-erythro-4-Hydroxyglutamate => (4R)-4-Hydroxy-2-oxoglutarate. D-Aspartate + (4R)-4-Hydroxy-2-oxoglutarate <=> Oxaloacetate + L-erythro-4-Hydroxyglutamate (R05053, EC 2.6.1.21). Catalysed by D-alanine transaminase: X265_32215.
* L-1-Pyrroline-3-hydroxy-5-carboxylate => L-erythro-4-Hydroxyglutamate. L-1-Pyrroline-3-hydroxy-5-carboxylate + NAD+ + 2 H2O <=> L-erythro-4-Hydroxyglutamate + NADH + H+ (R04444, EC 1.2.1.88). Catalysed by RHH-type transcriptional regulator, proline utilization regulon repressor / proline dehydrogenase / delta 1-pyrroline-5-carboxylate dehydrogenase: X265_30540.
* L-1-Pyrroline-3-hydroxy-5-carboxylate => L-erythro-4-Hydroxyglutamate. L-1-Pyrroline-3-hydroxy-5-carboxylate + NADP+ + 2 H2O <=> L-erythro-4-Hydroxyglutamate + NADPH + H+ (R04445, EC 1.2.1.88). Catalysed by RHH-type transcriptional regulator, proline utilization regulon repressor / proline dehydrogenase / delta 1-pyrroline-5-carboxylate dehydrogenase: X265_30540.
* Peptide => L-Proline. Peptide + H2O <=> L-Proline + Peptide (R00135, EC 3.4.11.5). Catalysed by proline iminopeptidase: pip (X265_09540).

The pathway described above: Arginine and proline metabolism - Bradyrhizobium guangdongense
KEGG pathway bgq00330
Class: Metabolism > Amino acid metabolism

Modules complete in this genome:
* Polyamine biosynthesis, arginine => ornithine => putrescine (M00134)
* Proline biosynthesis, glutamate => proline (M00015)
* Proline degradation, proline => glutamate (M00970)
